Organism: Desulfacinum hydrothermale DSM 13146. Proteins placed by automatic annotation (unreviewed entries).

Member: glycine hydroxymethyltransferase (EC 2.1.2.1). Genes: glyA (SAMN02746041_00736, A0A1W1X7A2)
  (6R)-5,10-methylene-5,6,7,8-tetrahydrofolate + glycine + H2O = (6S)-5,6,7,8-tetrahydrofolate + L-serine [RHEA:15481]
Member: methylenetetrahydrofolate reductase (NADH) (EC 1.5.1.54); methylenetetrahydrofolate reductase [NAD(P)H] (EC 1.5.1.20). Genes: SAMN02746041_01736 (A0A1W1XI84)
  (6S)-5-methyl-5,6,7,8-tetrahydrofolate + NAD(+) = (6R)-5,10-methylene-5,6,7,8-tetrahydrofolate + NADH + H(+) [RHEA:19821]
Member: formate--tetrahydrofolate ligase (EC 6.3.4.3). Genes: fhs (SAMN02746041_01749, A0A1W1XJ35)
  (6S)-5,6,7,8-tetrahydrofolate + formate + ATP = (6R)-10-formyltetrahydrofolate + ADP + phosphate [RHEA:20221]
Member: methenyltetrahydrofolate cyclohydrolase (EC 3.5.4.9); methylenetetrahydrofolate dehydrogenase (NADP(+)) (EC 1.5.1.5). Genes: folD (SAMN02746041_01748, A0A1W1XI68)
  (6R)-5,10-methenyltetrahydrofolate + H2O = (6R)-10-formyltetrahydrofolate + H(+) [RHEA:23700]
  (6R)-5,10-methylene-5,6,7,8-tetrahydrofolate + NADP(+) = (6R)-5,10-methenyltetrahydrofolate + NADPH [RHEA:22812]

Pathway: tetrahydrofolate interconversion (one-carbon metabolism) in Desulfacinum hydrothermale DSM 13146.
